Pathway: Citrate cycle (TCA cycle) - Pseudomonas plecoglossicida
KEGG pathway ppj00020
Organism: Pseudomonas plecoglossicida (Prokaryotes > Bacteria > other Gammaproteobacteria > Pseudomonas)
The steps and any description are KEGG's general ones. This genome's genes are matched to them by orthology.
Class: Metabolism > Carbohydrate metabolism

The citrate cycle (TCA cycle, Krebs cycle) is an important aerobic pathway for the final steps of the oxidation of carbohydrates and fatty acids. The cycle starts with acetyl-CoA, the activated form of acetate, derived from glycolysis and pyruvate oxidation for carbohydrates and from beta oxidation of fatty acids. The two-carbon acetyl group in acetyl-CoA is transferred to the four-carbon compound of oxaloacetate to form the six-carbon compound of citrate. In a series of reactions two carbons in citrate are oxidized to CO2 and the reaction pathway supplies NADH for use in the oxidative phosphorylation and other metabolic processes. The pathway also supplies important precursor metabolites including 2-oxoglutarate. At the end of the cycle the remaining four-carbon part is transformed back to oxaloacetate. According to the genome sequence data, many organisms seem to lack genes for the full cycle, but contain genes for specific segments.

## Citrate cycle (TCA cycle, Krebs cycle) (module M00009, complete in this genome)
(1) Acetyl-CoA + Oxaloacetate <=> Citrate. Citrate + CoA <=> Acetyl-CoA + H2O + Oxaloacetate (R00351, EC 2.3.3.1). Catalysed by citrate synthase: RK21_00906.
(2) Citrate <=> Isocitrate. Citrate <=> cis-Aconitate + H2O (R01325, EC 4.2.1.3). Catalysed by aconitate hydratase: RK21_03318; aconitate hydratase 2 / 2-methylisocitrate dehydratase: RK21_03107. Then: Isocitrate <=> cis-Aconitate + H2O (R01900, EC 4.2.1.3). Catalysed by aconitate hydratase: RK21_03318; aconitate hydratase 2 / 2-methylisocitrate dehydratase: RK21_03107. Alternatively: Citrate <=> Isocitrate (R01324, EC 4.2.1.3). Catalysed by aconitate hydratase: RK21_03318; aconitate hydratase 2 / 2-methylisocitrate dehydratase: RK21_03107.
(3) Isocitrate => 2-Oxoglutarate. Isocitrate + NADP+ <=> Oxalosuccinate + NADPH + H+ (R01899, EC 1.1.1.42). Catalysed by isocitrate dehydrogenase: RK21_01180, RK21_01181. Then: Oxalosuccinate <=> 2-Oxoglutarate + CO2 (R00268, EC 1.1.1.42). Catalysed by isocitrate dehydrogenase: RK21_01180, RK21_01181. Alternatively: Isocitrate + NADP+ <=> 2-Oxoglutarate + CO2 + NADPH + H+ (R00267, EC 1.1.1.42). Catalysed by isocitrate dehydrogenase: RK21_01180, RK21_01181.
(4) 2-Oxoglutarate + Enzyme N6-(lipoyl)lysine => [Dihydrolipoyllysine-residue succinyltransferase] S-succinyldihydrolipoyllysine. 2-Oxoglutarate + Thiamin diphosphate <=> 3-Carboxy-1-hydroxypropyl-ThPP + CO2 (R00621, EC 1.2.4.2). Catalysed by 2-oxoglutarate dehydrogenase E1 component: RK21_00911. Then: 3-Carboxy-1-hydroxypropyl-ThPP + Enzyme N6-(lipoyl)lysine <=> [Dihydrolipoyllysine-residue succinyltransferase] S-succinyldihydrolipoyllysine + Thiamin diphosphate (R03316, EC 1.2.4.2). Catalysed by 2-oxoglutarate dehydrogenase E1 component: RK21_00911. Alternatively: 2-Oxoglutarate + Enzyme N6-(lipoyl)lysine <=> [Dihydrolipoyllysine-residue succinyltransferase] S-succinyldihydrolipoyllysine + CO2 (R01700, EC 1.2.4.2). Catalysed by 2-oxoglutarate dehydrogenase E1 component: RK21_00911.
(5) [Dihydrolipoyllysine-residue succinyltransferase] S-succinyldihydrolipoyllysine <=> Succinyl-CoA + Enzyme N6-(dihydrolipoyl)lysine. Succinyl-CoA + Enzyme N6-(dihydrolipoyl)lysine <=> CoA + [Dihydrolipoyllysine-residue succinyltransferase] S-succinyldihydrolipoyllysine (R02570, EC 2.3.1.61). Catalysed by 2-oxoglutarate dehydrogenase E2 component (dihydrolipoamide succinyltransferase): RK21_00912.
(6) Enzyme N6-(dihydrolipoyl)lysine <=> Enzyme N6-(lipoyl)lysine. Enzyme N6-(dihydrolipoyl)lysine + NAD+ <=> Enzyme N6-(lipoyl)lysine + NADH + H+ (R07618, EC 1.8.1.4). Catalysed by dihydrolipoyl dehydrogenase: RK21_00692, RK21_00913, RK21_05006.
(7) Succinyl-CoA <=> Succinate. ATP + Succinate + CoA <=> ADP + Orthophosphate + Succinyl-CoA (R00405, EC 6.2.1.5). Catalysed by succinyl-CoA synthetase alpha subunit: RK21_00915; succinyl-CoA synthetase beta subunit: RK21_00914. Alternatively: Succinyl-CoA + Acetate <=> Acetyl-CoA + Succinate (R10343, EC 2.8.3.18). Catalysed by succinyl-CoA:acetate CoA-transferase: RK21_05244.
(8) Succinate <=> Fumarate. Quinone + Succinate <=> Hydroquinone + Fumarate (R02164, EC 1.3.5.1). Catalysed by succinate dehydrogenase flavoprotein subunit: RK21_00909; succinate dehydrogenase iron-sulfur subunit: RK21_00910; succinate dehydrogenase cytochrome b subunit: RK21_00907; succinate dehydrogenase membrane anchor subunit: RK21_00908.
(9) Fumarate <=> (S)-Malate. (S)-Malate <=> Fumarate + H2O (R01082, EC 4.2.1.2). Catalysed by fumarate hydratase, class I: RK21_00229; fumarate hydratase, class II: RK21_03645, RK21_04024.
(10) (S)-Malate => Oxaloacetate. (S)-Malate + NAD+ <=> Oxaloacetate + NADH + H+ (R00342, EC 1.1.1.37). Catalysed by malate dehydrogenase: RK21_04358. Alternatively: (S)-Malate + Quinone <=> Oxaloacetate + Hydroquinone (R00361, EC 1.1.5.4). Catalysed by malate dehydrogenase (quinone): RK21_00514, RK21_04198, RK21_01664, RK21_03308.

## Pyruvate oxidation, pyruvate => acetyl-CoA (module M00307, complete in this genome)
(1) Pyruvate + Thiamin diphosphate => 2-(alpha-Hydroxyethyl)thiamine diphosphate. Pyruvate + Thiamin diphosphate <=> 2-(alpha-Hydroxyethyl)thiamine diphosphate + CO2 (R00014, EC 1.2.4.1). Catalysed by pyruvate dehydrogenase E1 component: RK21_04680.
(2) 2-(alpha-Hydroxyethyl)thiamine diphosphate + Enzyme N6-(lipoyl)lysine <=> [Dihydrolipoyllysine-residue acetyltransferase] S-acetyldihydrolipoyllysine + Thiamin diphosphate (R03270, EC 1.2.4.1). Catalysed by pyruvate dehydrogenase E1 component: RK21_04680.
(3) [Dihydrolipoyllysine-residue acetyltransferase] S-acetyldihydrolipoyllysine <=> Acetyl-CoA + Enzyme N6-(dihydrolipoyl)lysine. Acetyl-CoA + Enzyme N6-(dihydrolipoyl)lysine <=> CoA + [Dihydrolipoyllysine-residue acetyltransferase] S-acetyldihydrolipoyllysine (R02569, EC 2.3.1.12). Catalysed by pyruvate dehydrogenase E2 component (dihydrolipoyllysine-residue acetyltransferase): RK21_04452, RK21_04682.
- Alternative to steps 1-3: Pyruvate => Acetyl-CoA. Pyruvate + CoA + NAD+ <=> Acetyl-CoA + CO2 + NADH + H+ (R00209, EC 1.2.1.104). Catalysed by pyruvate dehydrogenase E1 component: RK21_04680; dihydrolipoyl dehydrogenase: RK21_00692, RK21_00913, RK21_05006; pyruvate dehydrogenase E2 component (dihydrolipoyllysine-residue acetyltransferase): RK21_04452, RK21_04682.
(4) Enzyme N6-(dihydrolipoyl)lysine <=> Enzyme N6-(lipoyl)lysine. Reaction R07618 (RK21_00692, RK21_00913, RK21_05006), as in step 6 of module M00009.

## Further reactions
- Oxaloacetate => Phosphoenolpyruvate. ATP + Oxaloacetate <=> ADP + Phosphoenolpyruvate + CO2 (R00341, EC 4.1.1.49). Catalysed by phosphoenolpyruvate carboxykinase (ATP): RK21_04774.
- Pyruvate => Oxaloacetate. ATP + Pyruvate + HCO3- <=> ADP + Orthophosphate + Oxaloacetate (R00344, EC 6.4.1.1). Catalysed by pyruvate carboxylase subunit A: RK21_04985; pyruvate carboxylase subunit B: RK21_04984.

## Compounds on the reference map, across all species
Pyruvate; Acetyl-CoA; 2-Oxoglutarate; Oxaloacetate; Succinate; Thiamin diphosphate; Phosphoenolpyruvate; Succinyl-CoA; Fumarate; (S)-Malate; Citrate; Isocitrate; cis-Aconitate; 2-(alpha-Hydroxyethyl)thiamine diphosphate; Oxalosuccinate; 3-Carboxy-1-hydroxypropyl-ThPP; Enzyme N6-(lipoyl)lysine; Enzyme N6-(dihydrolipoyl)lysine; [Dihydrolipoyllysine-residue succinyltransferase] S-succinyldihydrolipoyllysine; [Dihydrolipoyllysine-residue acetyltransferase] S-acetyldihydrolipoyllysine

## Modules complete in this genome
- Citrate cycle, first carbon oxidation, oxaloacetate => 2-oxoglutarate (M00010)
- Citrate cycle, second carbon oxidation, 2-oxoglutarate => oxaloacetate (M00011)
- Gluconeogenesis, oxaloacetate => fructose-6P (M00003)
- Citrate cycle (TCA cycle, Krebs cycle) (M00009)
- Pyruvate oxidation, pyruvate => acetyl-CoA (M00307)
- Methylcitrate cycle (M00982)

## Related pathways
- Glycolysis / Gluconeogenesis; Ascorbate and aldarate metabolism; Fatty acid biosynthesis; Fatty acid degradation; Oxidative phosphorylation; Arginine biosynthesis; Alanine, aspartate and glutamate metabolism; Valine, leucine and isoleucine degradation; Tyrosine metabolism; D-Amino acid metabolism; Glyoxylate and dicarboxylate metabolism
